MapMan bin: Cell cycle organisation > cytokinesis > preprophase microtubule organization > microtubule-based motor protein (Kinesin-14)
Species: Solanum tuberosum
Database: MapMan bin assignment (PLAZA 5.0)
Identifier: 13.4.1.6
Parent bin: Cell cycle organisation > cytokinesis > preprophase microtubule organization

Genes assigned to this bin (2):
- LOC102586562 (kinesin-3-like)
- LOC102604241 (kinesin-3-like)
